A KEGG organism pathway
Organism: Limnohabitans sp. 63ED37-2 (Prokaryotes > Bacteria > Betaproteobacteria > Limnohabitans)
Derived from the reference map by orthology, which does not show that the pathway is active here.

[Reaction sequence 1]
1. D-Fructose 6-phosphate => D-Glucosamine 6-phosphate. L-Glutamine + D-Fructose 6-phosphate <=> L-Glutamate + D-Glucosamine 6-phosphate (R00768, EC 2.6.1.16). Catalysed by glutamine---fructose-6-phosphate transaminase (isomerizing): glmS (L63ED372_02340).
2. D-Glucosamine 6-phosphate <=> alpha-D-Glucosamine 1-phosphate. alpha-D-Glucosamine 1-phosphate <=> D-Glucosamine 6-phosphate (R02060, EC 5.4.2.10). Catalysed by phosphoglucosamine mutase: glmM (L63ED372_01536).
3. alpha-D-Glucosamine 1-phosphate => N-Acetyl-alpha-D-glucosamine 1-phosphate. Acetyl-CoA + alpha-D-Glucosamine 1-phosphate <=> CoA + N-Acetyl-alpha-D-glucosamine 1-phosphate (R05332, EC 2.3.1.157). Catalysed by bifunctional UDP-N-acetylglucosamine pyrophosphorylase / glucosamine-1-phosphate N-acetyltransferase: glmU (L63ED372_02342).
4. N-Acetyl-alpha-D-glucosamine 1-phosphate => UDP-N-acetyl-alpha-D-glucosamine. UTP + N-Acetyl-alpha-D-glucosamine 1-phosphate <=> Diphosphate + UDP-N-acetyl-alpha-D-glucosamine (R00416, EC 2.7.7.23). Catalysed by bifunctional UDP-N-acetylglucosamine pyrophosphorylase / glucosamine-1-phosphate N-acetyltransferase: glmU.
5. UDP-N-acetyl-alpha-D-glucosamine => UDP-N-acetyl-3-(1-carboxyvinyl)-D-glucosamine. Phosphoenolpyruvate + UDP-N-acetyl-alpha-D-glucosamine <=> UDP-N-acetyl-3-(1-carboxyvinyl)-D-glucosamine + Orthophosphate (R00660, EC 2.5.1.7). Catalysed by UDP-N-acetylglucosamine 1-carboxyvinyltransferase: murA (L63ED372_02594).
6. UDP-N-acetyl-3-(1-carboxyvinyl)-D-glucosamine => UDP-N-acetylmuramate. UDP-N-acetylmuramate + NAD+ <=> UDP-N-acetyl-3-(1-carboxyvinyl)-D-glucosamine + NADH + H+ (R03191, EC 1.3.1.98). Catalysed by UDP-N-acetylmuramate dehydrogenase: murB (L63ED372_00754). Alternatively: UDP-N-acetylmuramate + NADP+ <=> UDP-N-acetyl-3-(1-carboxyvinyl)-D-glucosamine + NADPH + H+ (R03192, EC 1.3.1.98). Catalysed by UDP-N-acetylmuramate dehydrogenase: murB.

[Reaction sequence 2]
1. 1,6-Anhydro-N-acetyl-beta-muramate => N-Acetylmuramic acid 6-phosphate. ATP + 1,6-Anhydro-N-acetyl-beta-muramate + H2O <=> ADP + N-Acetylmuramic acid 6-phosphate (R12755, EC 2.7.1.170). Catalysed by anhydro-N-acetylmuramic acid kinase: anmK (L63ED372_00334).
2. N-Acetylmuramic acid 6-phosphate => N-Acetylmuramate. N-Acetylmuramic acid 6-phosphate + H2O <=> N-Acetylmuramate + Orthophosphate (R11785, EC 3.1.3.105). Catalysed by N-acetyl-D-muramate 6-phosphate phosphatase: gph_2 (L63ED372_00857).
3. N-Acetylmuramate => N-Acetylmuramic acid alpha-1-phosphate. N-Acetylmuramate + ATP <=> N-Acetylmuramic acid alpha-1-phosphate + ADP (R11024, EC 2.7.1.221). Catalysed by N-acetylmuramate 1-kinase: L63ED372_03208.
4. N-Acetylmuramic acid alpha-1-phosphate => UDP-N-acetylmuramate. N-Acetylmuramic acid alpha-1-phosphate + UTP <=> UDP-N-acetylmuramate + Diphosphate (R11025, EC 2.7.7.99). Catalysed by N-acetyl-alpha-D-muramate 1-phosphate uridylyltransferase: hddC (L63ED372_03218).

[Reaction sequence 3 (genes listed for only part of it)]
1. alpha-D-Glucose => alpha-D-Glucose 6-phosphate. ATP + alpha-D-Glucose <=> ADP + alpha-D-Glucose 6-phosphate (R01786, EC 2.7.1.2). Catalysed by glucokinase: glk (L63ED372_03228).
2. alpha-D-Glucose 6-phosphate <=> D-Glucose 1-phosphate. Reaction R00959. No gene is listed for this step.
3. D-Glucose 1-phosphate <=> UDP-glucose. UTP + D-Glucose 1-phosphate <=> Diphosphate + UDP-glucose (R00289, EC 2.7.7.9). Catalysed by UTP--glucose-1-phosphate uridylyltransferase: gtaB (L63ED372_02363).

[Further reactions]
  UDP-glucose => UDP-glucuronate. UDP-glucose + H2O + 2 NAD+ <=> UDP-glucuronate + 2 NADH + 2 H+ (R00286, EC 1.1.1.22). Catalysed by UDPglucose 6-dehydrogenase: tuaD (L63ED372_02097).
  D-Mannose 6-phosphate <=> D-Mannose 1-phosphate (R01818, EC 5.4.2.8). Catalysed by phosphomannomutase: algC (L63ED372_00865).
  UDP-glucose <=> UDP-alpha-D-galactose (R00291, EC 5.1.3.2). Catalysed by UDP-glucose 4-epimerase: lnpD (L63ED372_00688).
  UDP-N-acetyl-alpha-D-glucosamine <=> UDP-N-acetyl-D-galactosamine (R00418, EC 5.1.3.7). Catalysed by UDP-N-acetylglucosamine/UDP-N-acetyl-alpha-D-glucosaminouronate 4-epimerase: L63ED372_00120.
  N-Acetyl-D-glucosamine => N-Acetyl-alpha-D-glucosamine 1-phosphate. N-Acetyl-D-glucosamine + ATP <=> N-Acetyl-alpha-D-glucosamine 1-phosphate + ADP (R08968, EC 2.7.1.162, 2.7.1.-). Catalysed by N-acetylmuramate 1-kinase: L63ED372_03208.
  Chitobiose => N-Acetyl-D-glucosamine. Chitobiose + H2O <=> 2 N-Acetyl-D-glucosamine (R00022, EC 3.2.1.52). Catalysed by beta-N-acetylhexosaminidase: nagZ (L63ED372_00829).
  alpha-D-Glucose 6-phosphate <=> beta-D-Fructose 6-phosphate (R02740, EC 5.3.1.9). Catalysed by glucose-6-phosphate isomerase: pgi (L63ED372_00291).
  alpha-D-Glucose 6-phosphate <=> D-Fructose 6-phosphate (R13199, EC 5.3.1.9). Catalysed by glucose-6-phosphate isomerase: pgi.
  D-Glucose 1-phosphate => dTDP-glucose. dTTP + D-Glucose 1-phosphate <=> Diphosphate + dTDP-glucose (R02328, EC 2.7.7.24). Catalysed by glucose-1-phosphate thymidylyltransferase: rmlA_1 (L63ED372_00134), rmlA_2 (L63ED372_00686).
  D-Mannose => D-Mannose 6-phosphate. Protein N(pi)-phospho-L-histidine + D-Mannose <=> Protein histidine + D-Mannose 6-phosphate (R02630, EC 2.7.1.191). Catalysed by mannose PTS system EIIA component: manX (L63ED372_02820).
  D-Fructose => D-Fructose 6-phosphate. ATP + D-Fructose <=> ADP + D-Fructose 6-phosphate (R00760, EC 2.7.1.4). Catalysed by fructokinase: kdgK_3 (L63ED372_01688).

Name of this pathway: Amino sugar and nucleotide sugar metabolism - Limnohabitans sp. 63ED37-2
KEGG pathway lih00520
Class: Metabolism > Glycan biosynthesis and metabolism

[Modules complete in this genome]
  UDP-GlcNAc biosynthesis, prokaryotes, Fru-6P => UDP-GlcNAc (M00909)
  UDP-MurNAc biosynthesis, Fru-6P => UDP-MurNAc (M00995)
  UDP-MurNAc biosynthesis, anhMurNAc => UDP-MurNAc (M00996)
